Nitrogen metabolism - Pongo pygmaeus (Bornean orangutan)
KEGG pathway ppyg00910
Organism: Pongo pygmaeus (Bornean orangutan) (Eukaryotes > Animals > Mammals > Primates)
The steps and any description are KEGG's general ones. This genome's genes are matched to them by orthology.
Class: Metabolism > Energy metabolism

## Reactions
  Ammonia => Carbamoyl phosphate. 2 ATP + Ammonia + CO2 + H2O <=> 2 ADP + Orthophosphate + Carbamoyl phosphate (R00149, EC 6.3.4.16). Catalysed by carbamoyl-phosphate synthase (ammonia): CPS1 (129031297).
  Ammonia => L-Glutamine. ATP + L-Glutamate + Ammonia <=> ADP + Orthophosphate + L-Glutamine (R00253, EC 6.3.1.2). Catalysed by glutamine synthetase: GLUL (129011824).
  L-Glutamate <=> Ammonia. L-Glutamate + NAD+ + H2O <=> 2-Oxoglutarate + Ammonia + NADH + H+ (R00243, EC 1.4.1.3). Catalysed by glutamate dehydrogenase (NAD(P)+): GLUD1 (129006534), GLUD2 (129025450), 129025709, 129025861, 129025862, 129040674.
  L-Glutamate <=> Ammonia. L-Glutamate + NADP+ + H2O <=> 2-Oxoglutarate + Ammonia + NADPH + H+ (R00248, EC 1.4.1.3). Catalysed by glutamate dehydrogenase (NAD(P)+): GLUD1, GLUD2, 129025709, 129025861, 129025862, 129040674.
  CO2 => HCO3-. HCO3- + H+ <=> CO2 + H2O (R10092, EC 4.2.1.1). Catalysed by carbonic anhydrase: CA6 (129008426), CA12 (129014302), CA5A (129015406), CA7 (129015591), CA5B (129024341), CA14 (129029753), 129042574, 129042590, 129042606, 129042631, 129042635, 129042658, CA3 (129042667), CA1 (129042668), CA8 (129042939), CA13 (129043104), CA9 (129044163), 134740004, 134740106; carbonic anhydrase 2: CA2 (129042669); carbonic anhydrase 4: CA4 (129017056).
